Pathway: Steroid degradation - Siminovitchia fortis
KEGG pathway sfor00984
Organism: Siminovitchia fortis (Prokaryotes > Bacteria > Bacilli > Siminovitchia)
Derived from the reference map by orthology, which does not show that the pathway is active here.
Class: Metabolism > Xenobiotics biodegradation and metabolism

[Reactions]
* 3-[(3aS,4S,5R,7aS)-5-Hydroxy-7a-methyl-1-oxooctahydro-1H-inden-4-yl]-3-oxopropanoyl-CoA => Acetyl-CoA + (3aS,4S,5R,7aS)-5-Hydroxy-7a-methyl-1-oxooctahydro-1H-indene-4-carboxyl-CoA. 3-[(3aS,4S,5R,7aS)-5-Hydroxy-7a-methyl-1-oxooctahydro-1H-inden-4-yl]-3-oxopropanoyl-CoA + CoA <=> (3aS,4S,5R,7aS)-5-Hydroxy-7a-methyl-1-oxooctahydro-1H-indene-4-carboxyl-CoA + Acetyl-CoA (R13479, EC 2.3.1.16). Catalysed by acetyl-CoA acyltransferase: QNH23_01385, QNH23_16140.
* 9-Carboxy-6-methyl-3,7-dioxononanoyl-CoA => Acetyl-CoA + 7-Carboxy-4-methyl-5-oxoheptanoyl-CoA. 9-Carboxy-6-methyl-3,7-dioxononanoyl-CoA + CoA <=> 7-Carboxy-4-methyl-5-oxoheptanoyl-CoA + Acetyl-CoA (R13483, EC 2.3.1.16). Catalysed by acetyl-CoA acyltransferase: QNH23_01385, QNH23_16140.
* 3,24-Dioxocholest-4-en-26-oyl-CoA => Propanoyl-CoA + 3-Oxochol-4-en-24-oyl-CoA. 3,24-Dioxocholest-4-en-26-oyl-CoA + CoA <=> 3-Oxochol-4-en-24-oyl-CoA + Propanoyl-CoA (R13467, EC 2.3.1.16). Catalysed by acetyl-CoA acyltransferase: QNH23_01385, QNH23_16140.
* 3,22-Dioxochol-4-en-24-oyl-CoA => Acetyl-CoA + 3-Oxopregnene-20-carboxyl-CoA. 3,22-Dioxochol-4-en-24-oyl-CoA + CoA <=> 3-Oxopregnene-20-carboxyl-CoA + Acetyl-CoA (R13471, EC 2.3.1.16). Catalysed by acetyl-CoA acyltransferase: QNH23_01385, QNH23_16140.
